# Peptidoglycan biosynthesis - Burkholderia aenigmatica
KEGG pathway baen00550
Organism: Burkholderia aenigmatica (Prokaryotes > Bacteria > Betaproteobacteria > Burkholderia)
The steps and any description are KEGG's general ones. This genome's genes are matched to them by orthology.
Class: Metabolism > Glycan biosynthesis and metabolism

Reactions:
  UDP-N-acetyl-alpha-D-glucosamine => UDP-N-acetyl-3-(1-carboxyvinyl)-D-glucosamine. Phosphoenolpyruvate + UDP-N-acetyl-alpha-D-glucosamine <=> UDP-N-acetyl-3-(1-carboxyvinyl)-D-glucosamine + Orthophosphate (R00660, EC 2.5.1.7). Catalysed by UDP-N-acetylglucosamine 1-carboxyvinyltransferase: murA (L3V59_01810), L3V59_20770.
  UDP-N-acetyl-3-(1-carboxyvinyl)-D-glucosamine => UDP-N-acetylmuramate. UDP-N-acetylmuramate + NAD+ <=> UDP-N-acetyl-3-(1-carboxyvinyl)-D-glucosamine + NADH + H+ (R03191, EC 1.3.1.98). Catalysed by UDP-N-acetylmuramate dehydrogenase: murB (L3V59_14725).
  UDP-N-acetylmuramate => UDP-N-acetylmuramoyl-L-alanine. ATP + UDP-N-acetylmuramate + L-Alanine <=> ADP + Orthophosphate + UDP-N-acetylmuramoyl-L-alanine (R03193, EC 6.3.2.8). Catalysed by UDP-N-acetylmuramate--alanine ligase: murC (L3V59_02610).
  UDP-N-acetylmuramoyl-L-alanine => UDP-N-acetylmuramoyl-L-alanyl-D-glutamate. ATP + UDP-N-acetylmuramoyl-L-alanine + D-Glutamate <=> ADP + Orthophosphate + UDP-N-acetylmuramoyl-L-alanyl-D-glutamate (R02783, EC 6.3.2.9). Catalysed by UDP-N-acetylmuramoylalanine--D-glutamate ligase: murD (L3V59_02595).
  UDP-N-acetylmuramoyl-L-alanyl-gamma-D-glutamyl-L-lysine + D-Alanyl-D-alanine => UDPMurNAc(oyl-L-Ala-D-gamma-Glu-L-Lys-D-Ala-D-Ala). ATP + UDP-N-acetylmuramoyl-L-alanyl-gamma-D-glutamyl-L-lysine + D-Alanyl-D-alanine <=> ADP + Orthophosphate + UDPMurNAc(oyl-L-Ala-D-gamma-Glu-L-Lys-D-Ala-D-Ala) (R04573, EC 6.3.2.10). Catalysed by UDP-N-acetylmuramoyl-tripeptide--D-alanyl-D-alanine ligase: murF (L3V59_02585).
  UDPMurNAc(oyl-L-Ala-D-gamma-Glu-L-Lys-D-Ala-D-Ala) + di-trans,poly-cis-Undecaprenyl phosphate => MurAc(oyl-L-Ala-D-gamma-Glu-L-Lys-D-Ala-D-Ala)-diphospho-undecaprenol. UDPMurNAc(oyl-L-Ala-D-gamma-Glu-L-Lys-D-Ala-D-Ala) + di-trans,poly-cis-Undecaprenyl phosphate <=> UMP + MurAc(oyl-L-Ala-D-gamma-Glu-L-Lys-D-Ala-D-Ala)-diphospho-undecaprenol (R05629, EC 2.7.8.13). Catalysed by phospho-N-acetylmuramoyl-pentapeptide-transferase: mraY (L3V59_02590).
  MurAc(oyl-L-Ala-D-gamma-Glu-L-Lys-D-Ala-D-Ala)-diphospho-undecaprenol => Undecaprenyl-diphospho-N-acetylmuramoyl-(N-acetylglucosamine)-L-alanyl-gamma-D-glutamyl-L-lysyl-D-alanyl-D-alanine. MurAc(oyl-L-Ala-D-gamma-Glu-L-Lys-D-Ala-D-Ala)-diphospho-undecaprenol + UDP-N-acetyl-alpha-D-glucosamine <=> Undecaprenyl-diphospho-N-acetylmuramoyl-(N-acetylglucosamine)-L-alanyl-gamma-D-glutamyl-L-lysyl-D-alanyl-D-alanine + UDP (R05662, EC 2.4.1.227). Catalysed by UDP-N-acetylglucosamine--N-acetylmuramyl-(pentapeptide) pyrophosphoryl-undecaprenol N-acetylglucosamine transferase: murG (L3V59_02605).
  UDP-N-acetylmuramoyl-L-alanyl-D-glutamate => UDP-N-acetylmuramoyl-L-alanyl-gamma-D-glutamyl-meso-2,6-diaminopimelate. ATP + UDP-N-acetylmuramoyl-L-alanyl-D-glutamate + meso-2,6-Diaminoheptanedioate <=> ADP + Orthophosphate + UDP-N-acetylmuramoyl-L-alanyl-gamma-D-glutamyl-meso-2,6-diaminopimelate (R02788, EC 6.3.2.13). Catalysed by UDP-N-acetylmuramoyl-L-alanyl-D-glutamate--2,6-diaminopimelate ligase: L3V59_02580.
  UDP-N-acetylmuramoyl-L-alanyl-gamma-D-glutamyl-meso-2,6-diaminopimelate + D-Alanyl-D-alanine => UDP-N-acetylmuramoyl-L-alanyl-D-glutamyl-6-carboxy-L-lysyl-D-alanyl-D-alanine. ATP + UDP-N-acetylmuramoyl-L-alanyl-gamma-D-glutamyl-meso-2,6-diaminopimelate + D-Alanyl-D-alanine <=> ADP + Orthophosphate + UDP-N-acetylmuramoyl-L-alanyl-D-glutamyl-6-carboxy-L-lysyl-D-alanyl-D-alanine (R04617, EC 6.3.2.10). Catalysed by UDP-N-acetylmuramoyl-tripeptide--D-alanyl-D-alanine ligase: murF.
  UDP-N-acetylmuramoyl-L-alanyl-D-glutamyl-6-carboxy-L-lysyl-D-alanyl-D-alanine + di-trans,poly-cis-Undecaprenyl phosphate => Undecaprenyl-diphospho-N-acetylmuramoyl-L-alanyl-D-glutamyl-meso-2,6-diaminopimeloyl-D-alanyl-D-alanine. UDP-N-acetylmuramoyl-L-alanyl-D-glutamyl-6-carboxy-L-lysyl-D-alanyl-D-alanine + di-trans,poly-cis-Undecaprenyl phosphate <=> UMP + Undecaprenyl-diphospho-N-acetylmuramoyl-L-alanyl-D-glutamyl-meso-2,6-diaminopimeloyl-D-alanyl-D-alanine (R05630, EC 2.7.8.13). Catalysed by phospho-N-acetylmuramoyl-pentapeptide-transferase: mraY.
  Undecaprenyl-diphospho-N-acetylmuramoyl-L-alanyl-D-glutamyl-meso-2,6-diaminopimeloyl-D-alanyl-D-alanine => Undecaprenyl-diphospho-N-acetylmuramoyl-(N-acetylglucosamine)-L-alanyl-D-glutamyl-meso-2,6-diaminopimeloyl-D-alanyl-D-alanine. Undecaprenyl-diphospho-N-acetylmuramoyl-L-alanyl-D-glutamyl-meso-2,6-diaminopimeloyl-D-alanyl-D-alanine + UDP-N-acetyl-alpha-D-glucosamine <=> Undecaprenyl-diphospho-N-acetylmuramoyl-(N-acetylglucosamine)-L-alanyl-D-glutamyl-meso-2,6-diaminopimeloyl-D-alanyl-D-alanine + UDP (R05032, EC 2.4.1.227). Catalysed by UDP-N-acetylglucosamine--N-acetylmuramyl-(pentapeptide) pyrophosphoryl-undecaprenol N-acetylglucosamine transferase: murG.
  UDP-N-acetyl-3-(1-carboxyvinyl)-D-glucosamine => UDP-N-acetylmuramate. UDP-N-acetylmuramate + NADP+ <=> UDP-N-acetyl-3-(1-carboxyvinyl)-D-glucosamine + NADPH + H+ (R03192, EC 1.3.1.98). Catalysed by UDP-N-acetylmuramate dehydrogenase: murB.
  D-Alanine <=> D-Alanyl-D-alanine. ATP + 2 D-Alanine <=> ADP + Orthophosphate + D-Alanyl-D-alanine (R01150, EC 6.3.2.4). Catalysed by D-alanine-D-alanine ligase: L3V59_36430, L3V59_02615.
  trans,trans-Farnesyl diphosphate => di-trans,poly-cis-Undecaprenyl diphosphate. trans,trans-Farnesyl diphosphate + 8 Isopentenyl diphosphate <=> di-trans,poly-cis-Undecaprenyl diphosphate + 8 Diphosphate (R06447, EC 2.5.1.31). Catalysed by undecaprenyl diphosphate synthase: uppS (L3V59_11515).
  di-trans,poly-cis-Undecaprenyl diphosphate => di-trans,poly-cis-Undecaprenyl phosphate. di-trans,poly-cis-Undecaprenyl diphosphate + H2O <=> di-trans,poly-cis-Undecaprenyl phosphate + Orthophosphate (R05627, EC 3.6.1.27). Catalysed by undecaprenyl-diphosphatase: L3V59_04485, L3V59_07080; undecaprenyl-diphosphatase: L3V59_29420.

Other genes on the map:
  mtgA (L3V59_02880): monofunctional biosynthetic peptidoglycan transglycosylase [K03814; EC 2.4.99.28]
  L3V59_01640: penicillin-binding protein 1A [K05366; EC 2.4.99.28, 3.4.16.4]
  L3V59_11180: penicillin-binding protein 1A [K05366; EC 2.4.99.28, 3.4.16.4]
  L3V59_20640: transglycosylase domain-containing protein [K05366; EC 2.4.99.28, 3.4.16.4]
  L3V59_27180: transglycosylase domain-containing protein [K05366; EC 2.4.99.28, 3.4.16.4]
  L3V59_28120: PBP1A family penicillin-binding protein [K05366; EC 2.4.99.28, 3.4.16.4]
  pbpC (L3V59_22575): penicillin-binding protein 1C [K05367; EC 2.4.99.28]
  pbpC (L3V59_26570): penicillin-binding protein 1C [K05367; EC 2.4.99.28]
  mrdA (L3V59_17725): penicillin-binding protein 2 [K05515; EC 3.4.16.4]
  L3V59_02575: penicillin-binding protein 2 [K03587; EC 3.4.16.4]
  L3V59_19935: penicillin-binding protein 2 [K03587; EC 3.4.16.4]
  L3V59_39500: D-alanyl-D-alanine carboxypeptidase [K07258; EC 3.4.16.4]
  L3V59_16600: D-alanyl-D-alanine carboxypeptidase [K07258; EC 3.4.16.4]
  dacB (L3V59_15050): D-alanyl-D-alanine carboxypeptidase/D-alanyl-D-alanine-endopeptidase [K07259; EC 3.4.16.4, 3.4.21.-]
